Energy Metabolism in Methylomicrobium buryatense 5G
Subsystem of EMBL GEMs Methylomicrobium buryatense 5G, a genome-scale metabolic model of Methylomicrobium buryatense 5G. It holds 6 reactions and 4 genes.
The model file names no subsystems; reactions are grouped by the subsystem or pathway that their identifiers have in BiGG, VMH, KEGG or MetaCyc, so a group may be only a fragment of its pathway.

reaction | equation | compartment | EC | gene rule | PMID
FERIRDe: Quinon:iron(III) oxidoreductase | 2 Fe3+ [extracellular space] + Ubiquinol [cytosol] → 2 Fe2+ [extracellular space] + 2 H+ [extracellular space] + Ubiquinone [cytosol] | several | - | - | -
NADHDH: NADH dehydrogenase | 3 H+ [cytosol] + NADH [cytosol] + Ubiquinone [cytosol] → NAD+ [cytosol] + 2 H+ [extracellular space] + Ubiquinol [cytosol] | several | - | WP_017839862.1 | -
CYTBCYTC: Cytochrome b Cytochrome c electron transfer | Ferrocytochrome c C42H53FeN8O6S2 + Ferricytochrome c ⇌ Ferricytochrome b + Ferrocytochrome C | cytosol | - | WP_017840169.1 | -
CYTBMQOR2pp: Cytochrome b Menaquinone oxidoreductase | Menaquinol 8 [cytosol] + 2 Ferricytochrome b [cytosol] → Menaquinone 8 [cytosol] + 2 H+ [periplasm] + 2 Ferrocytochrome c C42H53FeN8O6S2 [cytosol] | several | - | - | -
RDXR: Rubredoxin oxidoreductase | NADH + 2 Rubredoxin oxidized → H+ + NAD+ + 2 Rubredoxin reduced | cytosol | - | WP_014150370.1 and WP_017841579.1 | -
ROO: Rubredoxin oxygen reductase | 4 H+ + O2 + 4 Rubredoxin reduced → 2 H2O + 4 Rubredoxin oxidized | cytosol | - | - | -

Genes: WP_017840169.1, WP_017839862.1, WP_014150370.1, WP_017841579.1